Pinene, camphor and geraniol degradation - Paracoccus pantotrophus
KEGG pathway ppan00907
Organism: Paracoccus pantotrophus (Prokaryotes > Bacteria > Alphaproteobacteria > Paracoccus)
Projected from a reference pathway through KEGG orthologs, so not all of it need apply to this organism.
Class: Metabolism > Metabolism of terpenoids and polyketides

Reactions:
- 3-Hydroxy-3-(4-methylpent-3-en-1-yl)glutaryl-CoA => 7-Methyl-3-oxo-6-octenoyl-CoA. 3-Hydroxy-3-(4-methylpent-3-en-1-yl)glutaryl-CoA <=> 7-Methyl-3-oxo-6-octenoyl-CoA + Acetate (R08090, EC 4.1.3.4). Catalysed by hydroxymethylglutaryl-CoA lyase: ESD82_01845, ESD82_14625.
- (2E)-5-Methylhexa-2,4-dienoyl-CoA => 3-Hydroxy-5-methylhex-4-enoyl-CoA. (2E)-5-Methylhexa-2,4-dienoyl-CoA + H2O <=> 3-Hydroxy-5-methylhex-4-enoyl-CoA (R08093, EC 4.2.1.17). Catalysed by 3-hydroxyacyl-CoA dehydrogenase / enoyl-CoA hydratase / 3-hydroxybutyryl-CoA epimerase: ESD82_07335.
- 3-Hydroxy-5-methylhex-4-enoyl-CoA => 5-Methyl-3-oxo-4-hexenoyl-CoA. 3-Hydroxy-5-methylhex-4-enoyl-CoA + NAD+ <=> 5-Methyl-3-oxo-4-hexenoyl-CoA + NADH + H+ (R08094, EC 1.1.1.35). Catalysed by 3-hydroxyacyl-CoA dehydrogenase / enoyl-CoA hydratase / 3-hydroxybutyryl-CoA epimerase: ESD82_07335.
- cis-2-Methyl-5-isopropylhexa-2,5-dienoyl-CoA => 3-Hydroxy-2,6-dimethyl-5-methylene-heptanoyl-CoA. cis-2-Methyl-5-isopropylhexa-2,5-dienoyl-CoA + H2O <=> 3-Hydroxy-2,6-dimethyl-5-methylene-heptanoyl-CoA (R06411, EC 4.2.1.17). Catalysed by 3-hydroxyacyl-CoA dehydrogenase / enoyl-CoA hydratase / 3-hydroxybutyryl-CoA epimerase: ESD82_07335.
- trans-2-Methyl-5-isopropylhexa-2,5-dienoyl-CoA => 3-Hydroxy-2,6-dimethyl-5-methylene-heptanoyl-CoA. trans-2-Methyl-5-isopropylhexa-2,5-dienoyl-CoA + H2O <=> 3-Hydroxy-2,6-dimethyl-5-methylene-heptanoyl-CoA (R06412, EC 4.2.1.17). Catalysed by 3-hydroxyacyl-CoA dehydrogenase / enoyl-CoA hydratase / 3-hydroxybutyryl-CoA epimerase: ESD82_07335.
